Organism: Arenimonas terrae. Proteins placed by automatic annotation (unreviewed entries).

Sub-pathway: prephenate from chorismate
Step 1 of 1: chorismate mutase (EC 5.4.99.5); prephenate dehydratase (EC 4.2.1.51). Genes: pheA (E1B00_02195, A0A5C4RUD1)
  chorismate = prephenate [RHEA:13897]
  prephenate + H(+) = 3-phenylpyruvate + CO2 + H2O [RHEA:21648]

Pathway: prephenate biosynthesis (metabolic intermediate biosynthesis) in Arenimonas terrae.
